Multi-process regulation > Rop-GTPase regulatory system > GTPase interactive protein kinase (RBK/RRK)
Carica papaya, MapMan bin assignment (PLAZA 5.0)

Identifier: 27.4.7
Parent bin: Multi-process regulation > Rop-GTPase regulatory system

Genes assigned to this bin (6):
Cpa.g.sc16.81, Cpa.g.sc523.3, Cpa.g.sc55.14, Cpa.g.sc84.122, Cpa.g.sc9.140, Cpa.g.sc95.77
